2766967.3 (emmamglass/ProbioticsAndWomensHealth): Starch and sucrose metabolism
Organism: Eikenella glucosivorans
4 reactions and 4 genes.
The model file names no subsystems; reactions are grouped by the subsystem or pathway that their identifiers have in BiGG, VMH, KEGG or MetaCyc, so a group may be only a fragment of its pathway.
Identifiers like deo:CAY53_10930 are KEGG genes, often of other species, which seem to stand in for this genome's matching genes.

reaction | equation | compartment | EC | gene rule | PMID
rxn38824_c: UDP glucuronic epimerase | UDPglucuronate <-> UDPgalacturonate | cytosol | 5.1.3.6 | deo:CAY53_10930 | -
rxn01967_c: beta-D-Glucose 1-phosphate 1,6-phosphomutase | beta-D-Glucose 1-phosphate <-> beta-D-Glucose 6-phosphate | cytosol | 5.4.2.6 | dej:AWY79_16105 | -
rxn38344_c: Hexokinase | FRUCTOSE + ATP <-> ADP + H+ + 6-O-phosphonato-beta-D-fructofuranose | cytosol | 2.7.1.1, 2.7.1.4 | ecor:SAMEA4412678_0173 | -
rxn31426_c: 1,4-alpha-D-Glucan:orthophosphate alpha-D-glucosyltransferase | Amylose + Glucose-1-phosphate <-> Starch + Phosphate | cytosol | 2.4.1.1 | pfu:PF1108 | -

Genes: deo:CAY53_10930, dej:AWY79_16105, ecor:SAMEA4412678_0173, pfu:PF1108